Organism: Gemmatimonas aurantiaca T-27. Proteins placed by automatic annotation (unreviewed entries).

Sub-pathway: L-cysteine from L-serine
Step 2 of 2: cysteine synthase (EC 2.5.1.47). Genes: cysM (GAU_3790, C1AEA5)
  O-acetyl-L-serine + hydrogen sulfide = L-cysteine + acetate [RHEA:14829]

Pathway: L-cysteine biosynthesis (amino-acid biosynthesis) in Gemmatimonas aurantiaca T-27.
